Organism: Sphingobacterium deserti. Proteins placed by automatic annotation (unreviewed entries).

Member: ribonucleoside-diphosphate reductase (EC 1.17.4.1). Genes: DI53_1248 (A0A0B8T2C1), DI53_1250 (A0A0B8T4P2)
  a 2'-deoxyribonucleoside 5'-diphosphate + [thioredoxin]-disulfide + H2O = a ribonucleoside 5'-diphosphate + [thioredoxin]-dithiol [RHEA:23252]

Pathway: DNA replication (genetic information processing) in Sphingobacterium deserti.
